Pathway: Pyrimidine metabolism - Halorussus vallis
KEGG pathway haxy00240
Organism: Halorussus vallis (Prokaryotes > Archaea > Methanobacteriota > Halorussus)
Projected from a reference pathway through KEGG orthologs, so not all of it need apply to this organism.
Class: Metabolism > Nucleotide metabolism

[De novo pyrimidine biosynthesis, glutamine (+ PRPP) => UMP (module M00051, complete in this genome)]
1. L-Glutamine => Carbamoyl phosphate. 2 ATP + L-Glutamine + HCO3- + H2O <=> 2 ADP + Orthophosphate + L-Glutamate + Carbamoyl phosphate (R00575, EC 6.3.5.5). Catalysed by carbamoyl-phosphate synthase large subunit: carB (NGM07_08045); carbamoyl-phosphate synthase small subunit: carA (NGM07_07295).
2. Carbamoyl phosphate => N-Carbamoyl-L-aspartate. Carbamoyl phosphate + L-Aspartate <=> Orthophosphate + N-Carbamoyl-L-aspartate (R01397, EC 2.1.3.2). Catalysed by aspartate carbamoyltransferase catalytic subunit: pyrB (NGM07_03665); aspartate carbamoyltransferase regulatory subunit: pyrI (NGM07_03660).
3. N-Carbamoyl-L-aspartate <=> (S)-Dihydroorotate. (S)-Dihydroorotate + H2O <=> N-Carbamoyl-L-aspartate (R01993, EC 3.5.2.3). Catalysed by dihydroorotase: NGM07_13975.
4. (S)-Dihydroorotate <=> Orotate. (S)-Dihydroorotate + Quinone <=> Orotate + Hydroquinone (R01868, EC 1.3.5.2). Catalysed by dihydroorotate dehydrogenase: NGM07_12030.
5. Orotate + 5-Phospho-alpha-D-ribose 1-diphosphate <=> Orotidine 5'-phosphate. Orotidine 5'-phosphate + Diphosphate <=> Orotate + 5-Phospho-alpha-D-ribose 1-diphosphate (R01870, EC 2.4.2.10). Catalysed by orotate phosphoribosyltransferase: pyrE (NGM07_12405).
6. Orotidine 5'-phosphate => UMP. Orotidine 5'-phosphate <=> UMP + CO2 (R00965, EC 4.1.1.23). Catalysed by orotidine-5'-phosphate decarboxylase: pyrF (NGM07_06635), pyrF (NGM07_17485).

[Pyrimidine deoxyribonucleotide biosynthesis, UDP => dTTP (module M00938, complete in this genome)]
1. UDP => dUDP. dUDP + Thioredoxin disulfide + H2O <=> Thioredoxin + UDP (R02018, EC 1.17.4.1). Catalysed by ribonucleoside-diphosphate reductase alpha chain: NGM07_06485, NGM07_21365; ribonucleoside-diphosphate reductase beta chain: NGM07_21360.
2. dUDP <=> dUTP. ATP + dUDP <=> ADP + dUTP (R02331, EC 2.7.4.6). Catalysed by nucleoside-diphosphate kinase: ndk (NGM07_03205).
3. dUTP => dUMP. dUTP + H2O <=> dUMP + Diphosphate (R02100, EC 3.6.1.23). Catalysed by dUTP diphosphatase: NGM07_14575.
4. dUMP => dTMP. 5,10-Methylenetetrahydrofolate + dUMP + NADPH + H+ <=> Tetrahydrofolate + dTMP + NADP+ (R06613, EC 2.1.1.148). Catalysed by thymidylate synthase (FAD): thyX (NGM07_01295).
5. dTMP => dTDP. ATP + dTMP <=> ADP + dTDP (R02094, EC 2.7.4.9). Catalysed by dTMP kinase: tmk (NGM07_09385).
6. dTDP <=> dTTP. ATP + dTDP <=> ADP + dTTP (R02093, EC 2.7.4.6). Catalysed by nucleoside-diphosphate kinase: ndk.

[Pyrimidine ribonucleotide biosynthesis, UMP => UDP/UTP,CDP/CTP (module M00052, complete in this genome)]
1. UMP <=> UDP. ATP + UMP <=> ADP + UDP (R00158, EC 2.7.4.22). Catalysed by uridylate kinase: pyrH (NGM07_09695).
2. UDP <=> UTP. ATP + UDP <=> ADP + UTP (R00156, EC 2.7.4.6). Catalysed by nucleoside-diphosphate kinase: ndk.
3. UTP => CTP. ATP + UTP + Ammonia <=> ADP + Orthophosphate + CTP (R00571, EC 6.3.4.2). Catalysed by CTP synthase: pyrG (NGM07_07985). Alternatively: ATP + UTP + L-Glutamine + H2O <=> ADP + Orthophosphate + CTP + L-Glutamate (R00573, EC 6.3.4.2). Catalysed by CTP synthase: pyrG.
4. CTP <=> CDP. ATP + CDP <=> ADP + CTP (R00570, EC 2.7.4.6). Catalysed by nucleoside-diphosphate kinase: ndk.

[Deoxyribonucleotide biosynthesis, ADP/GDP/CDP/UDP => dATP/dGTP/dCTP/dUTP (module M00053, complete in this genome)]
1. ADP => dADP. dADP + Thioredoxin disulfide + H2O <=> Thioredoxin + ADP (R02017, EC 1.17.4.1). Catalysed by ribonucleoside-diphosphate reductase alpha chain: NGM07_06485, NGM07_21365; ribonucleoside-diphosphate reductase beta chain: NGM07_21360.
2. dADP => dATP. ATP + dADP <=> ADP + dATP (R01137, EC 2.7.4.6). Catalysed by nucleoside-diphosphate kinase: ndk.
3. New starting compound: GDP => dGDP. dGDP + Thioredoxin disulfide + H2O <=> GDP + Thioredoxin (R02019, EC 1.17.4.1). Catalysed by ribonucleoside-diphosphate reductase alpha chain: NGM07_06485, NGM07_21365; ribonucleoside-diphosphate reductase beta chain: NGM07_21360.
4. dGDP => dGTP. ATP + dGDP <=> ADP + dGTP (R01857, EC 2.7.4.6). Catalysed by nucleoside-diphosphate kinase: ndk.
5. New starting compound: CDP => dCDP. dCDP + Thioredoxin disulfide + H2O <=> Thioredoxin + CDP (R02024, EC 1.17.4.1). Catalysed by ribonucleoside-diphosphate reductase alpha chain: NGM07_06485, NGM07_21365; ribonucleoside-diphosphate reductase beta chain: NGM07_21360.
6. dCDP <=> dCTP. ATP + dCDP <=> ADP + dCTP (R02326, EC 2.7.4.6). Catalysed by nucleoside-diphosphate kinase: ndk.
7. New starting compound: UDP => dUDP. Reaction R02018 (NGM07_06485, NGM07_21365, NGM07_21360), as in step 1 of module M00938.
8. dUDP <=> dUTP. Reaction R02331 (ndk), as in step 2 of module M00938.

[Pyrimidine degradation, uracil => beta-alanine, thymine => 3-aminoisobutanoate (module M00046, partly present)]
1. Uracil <=> 5,6-Dihydrouracil. Reaction R00978 or R00977. No gene is listed for this step.
2. 5,6-Dihydrouracil <=> 3-Ureidopropionate. 5,6-Dihydrouracil + H2O <=> 3-Ureidopropionate (R02269, EC 3.5.2.2). Catalysed by dihydropyrimidinase: NGM07_22820.
3. 3-Ureidopropionate => beta-Alanine. 3-Ureidopropionate + H2O <=> beta-Alanine + CO2 + Ammonia (R00905, EC 3.5.1.6). Catalysed by beta-ureidopropionase / N-carbamoyl-L-amino-acid hydrolase: NGM07_09070.
4. New starting compound: Thymine <=> (R)-5,6-Dihydrothymine. Reaction R01415 or R11026. No gene is listed for this step.
5. (R)-5,6-Dihydrothymine <=> (R)-3-Ureidoisobutyrate. (R)-5,6-Dihydrothymine + H2O <=> (R)-3-Ureidoisobutyrate (R03055, EC 3.5.2.2). Catalysed by dihydropyrimidinase: NGM07_22820.
6. (R)-3-Ureidoisobutyrate => (R)-3-Amino-2-methylpropanoate. (R)-3-Ureidoisobutyrate + H2O <=> (R)-3-Amino-2-methylpropanoate + CO2 + Ammonia (R04666, EC 3.5.1.6). Catalysed by beta-ureidopropionase / N-carbamoyl-L-amino-acid hydrolase: NGM07_09070.

[Further reactions]
* Uracil => UMP. UMP + Diphosphate <=> Uracil + 5-Phospho-alpha-D-ribose 1-diphosphate (R00966, EC 2.4.2.9). Catalysed by uracil phosphoribosyltransferase: upp (NGM07_11480).
* UMP => Uridine. UMP + H2O <=> Uridine + Orthophosphate (R00963, EC 3.1.3.5). Catalysed by 5'/3'-nucleotidase: surE (NGM07_04785).
* Uridine => UMP. ATP + Uridine <=> ADP + UMP (R00964, EC 2.7.1.48). Catalysed by uridine kinase: udk (NGM07_04580).
* Uridine => UMP. UTP + Uridine <=> UDP + UMP (R00967). Catalysed by uridine kinase: udk.
* Uridine => UMP. GTP + Uridine <=> GDP + UMP (R00968, EC 2.7.1.48). Catalysed by uridine kinase: udk.
* Uridine => UMP. ITP + Uridine <=> IDP + UMP (R00970). Catalysed by uridine kinase: udk.
* Uridine <=> Uracil. Uridine + Orthophosphate <=> Uracil + alpha-D-Ribose 1-phosphate (R01876, EC 2.4.2.3). Catalysed by uridine phosphorylase: NGM07_19385.
* Uridine => UMP. dGTP + Uridine <=> dGDP + UMP (R01880). Catalysed by uridine kinase: udk.
* Uridine => UMP. dTTP + Uridine <=> dTDP + UMP (R02097). Catalysed by uridine kinase: udk.
* Uridine => UMP. dCTP + Uridine <=> dCDP + UMP (R02327). Catalysed by uridine kinase: udk.
* Uridine => UMP. dUTP + Uridine <=> dUDP + UMP (R02332). Catalysed by uridine kinase: udk.
* dUMP => dUDP. ATP + dUMP <=> ADP + dUDP (R02098, EC 2.7.4.9). Catalysed by dTMP kinase: tmk.
* dUMP => Deoxyuridine. dUMP + H2O <=> Deoxyuridine + Orthophosphate (R02102, EC 3.1.3.5). Catalysed by 5'/3'-nucleotidase: surE.
* Deoxyuridine => dUMP. ATP + Deoxyuridine <=> ADP + dUMP (R02099, EC 2.7.1.21). Catalysed by thymidine kinase: NGM07_05730.
* Deoxyuridine <=> Uracil. Deoxyuridine + Orthophosphate <=> Uracil + 2-Deoxy-D-ribose 1-phosphate (R02484, EC 2.4.2.3). Catalysed by uridine phosphorylase: NGM07_19385.
* dTMP => Thymidine. dTMP + H2O <=> Thymidine + Orthophosphate (R01569, EC 3.1.3.5). Catalysed by 5'/3'-nucleotidase: surE.
* Thymidine => dTMP. ATP + Thymidine <=> ADP + dTMP (R01567, EC 2.7.1.21). Catalysed by thymidine kinase: NGM07_05730.
* Cytidine => CMP. ATP + Cytidine <=> ADP + CMP (R00513, EC 2.7.1.48). Catalysed by uridine kinase: udk.
* CMP => Cytidine. CMP + H2O <=> Cytidine + Orthophosphate (R00511, EC 3.1.3.5). Catalysed by 5'/3'-nucleotidase: surE.
* Cytidine => CMP. UTP + Cytidine <=> UDP + CMP (R00516). Catalysed by uridine kinase: udk.
* CMP <=> CDP. ATP + CMP <=> ADP + CDP (R00512, EC 2.7.4.25). Catalysed by CMP/dCMP kinase: NGM07_06990.
* dCMP => Deoxycytidine. dCMP + H2O <=> Deoxycytidine + Orthophosphate (R01664, EC 3.1.3.5). Catalysed by 5'/3'-nucleotidase: surE.
* dCMP <=> dCDP. ATP + dCMP <=> ADP + dCDP (R01665, EC 2.7.4.25). Catalysed by CMP/dCMP kinase: NGM07_06990.
* 2'-Deoxy-5-hydroxymethylcytidine-5'-diphosphate => 2'-Deoxy-5-hydroxymethylcytidine-5'-triphosphate. 2'-Deoxy-5-hydroxymethylcytidine-5'-diphosphate + ATP <=> 2'-Deoxy-5-hydroxymethylcytidine-5'-triphosphate + ADP (R00139, EC 2.7.4.6). Catalysed by nucleoside-diphosphate kinase: ndk.
* Deoxycytidine => Deoxyuridine. Deoxycytidine + H2O <=> Deoxyuridine + Ammonia (R02485, EC 3.5.4.5). Catalysed by cytidine deaminase: cdd (NGM07_19370), NGM07_20910.
* dCTP => dUTP. dCTP + H2O <=> dUTP + Ammonia (R02325, EC 3.5.4.13). Catalysed by dCTP deaminase: dcd (NGM07_16675).
* Cytidine => CMP. GTP + Cytidine <=> GDP + CMP (R00517, EC 2.7.1.48). Catalysed by uridine kinase: udk.
* Cytidine => CMP. dATP + Cytidine <=> dADP + CMP (R01548). Catalysed by uridine kinase: udk.
* Cytidine => Uridine. Cytidine + H2O <=> Uridine + Ammonia (R01878, EC 3.5.4.5). Catalysed by cytidine deaminase: cdd, NGM07_20910.
* Cytidine => CMP. dGTP + Cytidine <=> dGDP + CMP (R02091). Catalysed by uridine kinase: udk.
* Cytidine => CMP. dCTP + Cytidine <=> dCDP + CMP (R02371). Catalysed by uridine kinase: udk.
* Cytidine => CMP. dUTP + Cytidine <=> dUDP + CMP (R02372). Catalysed by uridine kinase: udk.
* 2',3'-Cyclic UMP => 3'-UMP. 2',3'-Cyclic UMP + H2O <=> 3'-UMP (R03538, EC 3.1.4.16). Catalysed by 2',3'-cyclic-nucleotide 2'-phosphodiesterase / 3'-nucleotidase: NGM07_03500, NGM07_03890.
* 3'-UMP => Uridine. 3'-UMP + H2O <=> Uridine + Orthophosphate (R01877, EC 3.1.3.6). Catalysed by 2',3'-cyclic-nucleotide 2'-phosphodiesterase / 3'-nucleotidase: NGM07_03500, NGM07_03890; 5'/3'-nucleotidase: surE.
* 2',3'-Cyclic CMP => 3'-CMP. 2',3'-Cyclic CMP + H2O <=> 3'-CMP (R03929, EC 3.1.4.16). Catalysed by 2',3'-cyclic-nucleotide 2'-phosphodiesterase / 3'-nucleotidase: NGM07_03500, NGM07_03890.
* 3'-CMP => Cytidine. 3'-CMP + H2O <=> Cytidine + Orthophosphate (R02370, EC 3.1.3.6). Catalysed by 2',3'-cyclic-nucleotide 2'-phosphodiesterase / 3'-nucleotidase: NGM07_03500, NGM07_03890; 5'/3'-nucleotidase: surE.

[Modules complete in this genome]
* De novo pyrimidine biosynthesis, glutamine (+ PRPP) => UMP (M00051)
* Pyrimidine ribonucleotide biosynthesis, UMP => UDP/UTP,CDP/CTP (M00052)
* Deoxyribonucleotide biosynthesis, ADP/GDP/CDP/UDP => dATP/dGTP/dCTP/dUTP (M00053)
* Pyrimidine deoxyribonucleotide biosynthesis, UDP => dTTP (M00938)
